L-cysteine biosynthesis in Bordetella petrii DSM 12804

Class: Amino-acid biosynthesis. Proteins placed by automatic annotation (unreviewed entries).

Sub-pathway: L-cysteine from L-serine
Step 2 of 2: cysteine synthase (EC 2.5.1.47). Genes: cysM (Bpet1897, A9IJK1)
  O-acetyl-L-serine + hydrogen sulfide = L-cysteine + acetate [RHEA:14829]
